ABC transporters - Trametes versicolor
KEGG pathway tvs02010
Organism: Trametes versicolor (Eukaryotes > Fungi > Basidiomycetes > Agaricomycetes)
Projected from a reference pathway through KEGG orthologs, so not all of it need apply to this organism.
Only part of this genome's gene assignments is listed here.
Class: Environmental Information Processing > Membrane transport

The ATP-binding cassette (ABC) transporters form one of the largest known protein families, and are widespread in bacteria, archaea, and eukaryotes. They couple ATP hydrolysis to active transport of a wide variety of substrates such as ions, sugars, lipids, sterols, peptides, proteins, and drugs. The structure of a prokaryotic ABC transporter usually consists of three components; typically two integral membrane proteins each having six transmembrane segments, two peripheral proteins that bind and hydrolyze ATP, and a periplasmic (or lipoprotein) substrate-binding protein. Many of the genes for the three components form operons as in fact observed in many bacterial and archaeal genomes. On the other hand, in a typical eukaryotic ABC transporter, the membrane spanning protein and the ATP-binding protein are fused, forming a multi-domain protein with the membrane-spanning domain (MSD) and the nucleotide-binding domain (NBD).

Genes
* TRAVEDRAFT_138095: P-loop containing nucleoside triphosphate hydrolase protein [K05643]
* TRAVEDRAFT_173257: P-loop containing nucleoside triphosphate hydrolase protein [K05657]
* TRAVEDRAFT_139099: P-loop containing nucleoside triphosphate hydrolase protein [K05658; EC 7.6.2.2]
* TRAVEDRAFT_147761: multidrug resistance protein 1 [K05658; EC 7.6.2.2]
* TRAVEDRAFT_174083: P-loop containing nucleoside triphosphate hydrolase protein [K05658; EC 7.6.2.2]
* TRAVEDRAFT_48246: P-loop containing nucleoside triphosphate hydrolase protein [K05662]
* TRAVEDRAFT_72181: metal resistance protein YCF1 [K05665; EC 7.6.2.3]
* TRAVEDRAFT_72506: ABC protein [K05665; EC 7.6.2.3]
* TRAVEDRAFT_72892: P-loop containing nucleoside triphosphate hydrolase protein [K05665; EC 7.6.2.3]
* TRAVEDRAFT_150183: uncharacterized protein [K05681]
* TRAVEDRAFT_166013: uncharacterized protein [K05681]
* TRAVEDRAFT_111487: uncharacterized protein [K08711]
* TRAVEDRAFT_74682: pleiotropic drug resistance ABC transporter [K08711]
* TRAVEDRAFT_139403: adrenoleukodystrophy protein [K15628; EC 7.6.2.4]
* TRAVEDRAFT_30393: uncharacterized protein [K15628; EC 7.6.2.4]
